# Nutrient uptake > phosphorus assimilation > phosphate signalling

Organism: Musa acuminata
Source: MapMan bin assignment (PLAZA 5.0)

Nutrient uptake > phosphorus assimilation > phosphate signalling > transcription factor (PHR1) (5):
Ma05_g12720, Ma04_g36710, Ma11_g02420, Ma08_g12370, Ma02_g11980

Nutrient uptake > phosphorus assimilation > phosphate signalling > regulatory protein (SPX) (7):
Ma10_g26920, Ma04_g37210, Ma01_g15270, Ma04_g30530, Ma07_g09970, Ma01_g19410, Ma08_g34020

Identifier: 25.3.1
Parent bin: Nutrient uptake > phosphorus assimilation
Child terms with annotated genes: Nutrient uptake > phosphorus assimilation > phosphate signalling > transcription factor (PHR1) (5); Nutrient uptake > phosphorus assimilation > phosphate signalling > regulatory protein (SPX) (7)
